Organism: Aquilegia oxysepala
Source: MapMan bin assignment (PLAZA 5.0)

Genes assigned to this bin (2):
- Aqoxy1G04042
- Aqoxy4G01189

MapMan bin: Protein modification > glycosylation > N-linked glycosylation > complex N-glycan maturation > beta-1,2-xylosyltransferase
Identifier: 18.1.1.6.7
Parent bin: Protein modification > glycosylation > N-linked glycosylation > complex N-glycan maturation
